S-adenosylmethioninamine biosynthesis in Eikenella corrodens CC92I

Class: Amine and polyamine biosynthesis. Proteins placed by automatic annotation (unreviewed entries).

Sub-pathway: S-adenosylmethioninamine from S-adenosyl-L-methionine
Step 1 of 1: adenosylmethionine decarboxylase (EC 4.1.1.50). Genes: speH (HMPREF1177_01630, V7IB07)
  S-adenosyl-L-methionine + H(+) = S-adenosyl 3-(methylsulfanyl)propylamine + CO2 [RHEA:15981]
